Organism: Desulfoplanes formicivorans. Proteins placed by automatic annotation (unreviewed entries).

Sub-pathway: sirohydrochlorin from precorrin-2
Step 1 of 1: precorrin-2 dehydrogenase (EC 1.3.1.76). Genes: DPF_1698 (A0A194AJS3)
  precorrin-2 + NAD(+) = sirohydrochlorin + NADH + 2 H(+) [RHEA:15613]

Not placed at a step:
Other members. Genes: DPF_2316 (A0A194AHM9)

Pathway: siroheme biosynthesis (porphyrin-containing compound metabolism) in Desulfoplanes formicivorans.
